Regulon: evm.TU.supercontig_3.170 targets
Species: Carica papaya
Database: PlantRegMap
Method: promoter scan with the factor's binding motif, no further support

Genes with the motif in their promoter (271):
evm.TU.contig_43583, evm.TU.supercontig_142.50, evm.TU.supercontig_66.42, evm.TU.supercontig_88.1, evm.TU.supercontig_5.90, evm.TU.supercontig_24.75, evm.TU.contig_46734, evm.TU.supercontig_57.8, evm.TU.supercontig_8.127, evm.TU.supercontig_12.243, evm.TU.supercontig_42.143, evm.TU.supercontig_48.45, evm.TU.supercontig_4.136, evm.TU.supercontig_31.3, evm.TU.supercontig_37.1, evm.TU.supercontig_12.42, evm.TU.supercontig_62.109, evm.TU.supercontig_376.4, evm.TU.supercontig_51.77, evm.TU.supercontig_55.15, evm.TU.supercontig_64.163, evm.TU.supercontig_2175.1, evm.TU.supercontig_50.171, evm.TU.supercontig_58.30, evm.TU.contig_46017,
evm.TU.supercontig_53.106, evm.TU.supercontig_116.87, evm.TU.supercontig_19.121, evm.TU.supercontig_222.4, evm.TU.supercontig_3.350, evm.TU.supercontig_22.57, evm.TU.supercontig_82.35, evm.TU.supercontig_14.193, evm.TU.supercontig_129.74, evm.TU.supercontig_91.19, evm.TU.supercontig_11.109, evm.TU.supercontig_49.132, evm.TU.supercontig_188.12, evm.TU.supercontig_5.76, evm.TU.supercontig_19.211, evm.TU.supercontig_25.73, evm.TU.supercontig_111.28, evm.TU.supercontig_50.142, evm.TU.supercontig_19.210, evm.TU.supercontig_353.2, evm.TU.supercontig_16.179, evm.TU.supercontig_77.54, evm.TU.supercontig_294.3, evm.TU.supercontig_58.108, evm.TU.supercontig_12.254,
evm.TU.supercontig_40.63, evm.TU.supercontig_46.33, evm.TU.supercontig_332.6, evm.TU.supercontig_2.74, evm.TU.supercontig_69.6, evm.TU.supercontig_53.105, evm.TU.supercontig_60.42, evm.TU.supercontig_188.29, evm.TU.supercontig_5.30, evm.TU.supercontig_88.16, evm.TU.supercontig_292.8, evm.TU.supercontig_82.22, gevm.TU.contig_30793.2, evm.TU.supercontig_34.44, evm.TU.supercontig_27.129, evm.TU.supercontig_17.131, evm.TU.contig_41807, evm.TU.supercontig_1124.2, evm.TU.supercontig_26.225, evm.TU.supercontig_89.63, evm.TU.supercontig_51.75, evm.TU.supercontig_47.61, evm.TU.contig_44530, evm.TU.supercontig_30.129, evm.TU.supercontig_119.53,
evm.TU.supercontig_148.42, evm.TU.supercontig_3.164, evm.TU.supercontig_73.82, evm.TU.supercontig_49.122, evm.TU.supercontig_0.66, evm.TU.supercontig_10.189, evm.TU.supercontig_997.3, evm.TU.supercontig_1.274, evm.TU.contig_44154, gevm.TU.contig_31610.1, evm.TU.supercontig_85.56, evm.TU.supercontig_26.83, evm.TU.supercontig_153.12, evm.TU.contig_43443, evm.TU.supercontig_26.31, evm.TU.supercontig_83.25, evm.TU.supercontig_48.201, evm.TU.supercontig_50.48, evm.TU.supercontig_148.30, evm.TU.supercontig_6.180, gevm.TU.contig_35570.2, evm.TU.supercontig_1.342, evm.TU.supercontig_130.81, evm.TU.supercontig_131.53, evm.TU.supercontig_229.5,
evm.TU.supercontig_21.232, evm.TU.supercontig_159.32, evm.TU.supercontig_30.7, evm.TU.supercontig_665.4, evm.TU.supercontig_2514.2, evm.TU.supercontig_14.236, evm.TU.supercontig_53.22, evm.TU.supercontig_112.83, evm.TU.supercontig_8.140, evm.TU.supercontig_3.438, gevm.TU.contig_33436.1, evm.TU.supercontig_987.1, evm.TU.supercontig_527.2, evm.TU.supercontig_134.4, evm.TU.contig_46358, gevm.TU.contig_29544.2, evm.TU.supercontig_3.9, gevm.TU.contig_29544.1, evm.TU.supercontig_79.7, evm.TU.supercontig_3.501, evm.TU.contig_37190, evm.TU.supercontig_13.56, evm.TU.supercontig_9.205, evm.TU.supercontig_17.133, evm.TU.supercontig_126.49,
evm.TU.supercontig_107.88, evm.TU.supercontig_62.92, evm.TU.supercontig_171.30, evm.TU.supercontig_138.6, evm.TU.supercontig_11.2, evm.TU.supercontig_17.29, evm.TU.supercontig_409.1, evm.TU.supercontig_17.144, evm.TU.supercontig_30.37, evm.TU.supercontig_171.10, evm.TU.supercontig_136.21, evm.TU.supercontig_149.17, evm.TU.supercontig_200.15, evm.TU.supercontig_106.49, evm.TU.supercontig_14.127, evm.TU.supercontig_1356.2, evm.TU.supercontig_81.61, evm.TU.supercontig_32.34, evm.TU.supercontig_83.90, evm.TU.supercontig_17.6, evm.TU.supercontig_127.3, evm.TU.supercontig_18.18, evm.TU.supercontig_27.172, evm.TU.supercontig_6.292, evm.TU.supercontig_153.11,
evm.TU.supercontig_75.58, evm.TU.supercontig_628.5, evm.TU.supercontig_79.39, evm.TU.supercontig_17.183, evm.TU.supercontig_1105.2, evm.TU.supercontig_21.196, evm.TU.supercontig_1507.1, evm.TU.supercontig_82.37, evm.TU.supercontig_996.2, evm.TU.supercontig_9.258, evm.TU.supercontig_15.144, evm.TU.supercontig_146.29, evm.TU.supercontig_57.35, evm.TU.supercontig_171.14, evm.TU.supercontig_8.280, evm.TU.supercontig_1690.1, evm.TU.supercontig_216.26, evm.TU.supercontig_30.70, evm.TU.supercontig_13.31, evm.TU.supercontig_209.30, evm.TU.supercontig_156.5, evm.TU.supercontig_3.114, evm.TU.supercontig_3486.1, evm.TU.supercontig_513.5, evm.TU.supercontig_686.3,
evm.TU.supercontig_52.82, evm.TU.supercontig_192.22, evm.TU.supercontig_101.30, evm.TU.supercontig_80.64, evm.TU.supercontig_977.3, evm.TU.supercontig_9.1, evm.TU.contig_32761, evm.TU.supercontig_81.154, evm.TU.supercontig_142.13, evm.TU.supercontig_486.3, evm.TU.supercontig_17.140, evm.TU.supercontig_95.10, evm.TU.supercontig_53.53, evm.TU.supercontig_974.3, gevm.TU.contig_25982.1, evm.TU.supercontig_46.159, evm.TU.supercontig_20.211, evm.TU.supercontig_69.2, evm.TU.supercontig_8.94, evm.TU.supercontig_2102.1, evm.TU.supercontig_15.1, evm.TU.supercontig_95.11, evm.TU.supercontig_151.42, evm.TU.supercontig_103.8, evm.TU.supercontig_30.40,
evm.TU.supercontig_1.241, evm.TU.supercontig_228.9, evm.TU.supercontig_98.4, evm.TU.supercontig_111.5, evm.TU.supercontig_128.62, evm.TU.supercontig_34.77, evm.TU.supercontig_89.3, evm.TU.supercontig_968.2, evm.TU.supercontig_119.25, evm.TU.contig_39738, evm.TU.supercontig_43.125, evm.TU.supercontig_3.113, evm.TU.supercontig_8.272, evm.TU.supercontig_142.52, evm.TU.supercontig_167.22, evm.TU.supercontig_69.14, evm.TU.supercontig_189.24, evm.TU.supercontig_142.20, evm.TU.supercontig_3.502, evm.TU.contig_36149, evm.TU.supercontig_97.101, evm.TU.supercontig_23.137, evm.TU.supercontig_149.16, evm.TU.supercontig_6.170, evm.TU.supercontig_2.223,
evm.TU.supercontig_166.27, evm.TU.supercontig_3.68, evm.TU.supercontig_37.20, evm.TU.supercontig_2.1, evm.TU.supercontig_48.174, evm.TU.supercontig_42.144, evm.TU.supercontig_67.57, evm.TU.supercontig_53.34, evm.TU.supercontig_113.47, evm.TU.supercontig_14.204, evm.TU.supercontig_3473.1, evm.TU.supercontig_90.31, evm.TU.supercontig_737.3, evm.TU.supercontig_263.19, evm.TU.supercontig_2.433, evm.TU.supercontig_42.111, evm.TU.supercontig_106.106, evm.TU.supercontig_11.62, evm.TU.supercontig_2.224, evm.TU.supercontig_48.160, evm.TU.supercontig_4.61, evm.TU.supercontig_182.7, evm.TU.supercontig_274.1, evm.TU.supercontig_64.30, gevm.TU.contig_34209.1,
evm.TU.supercontig_42.156, evm.TU.supercontig_19.255, evm.TU.supercontig_177.17, evm.TU.supercontig_18.161, evm.TU.supercontig_119.30, evm.TU.supercontig_97.14, evm.TU.supercontig_1.343, evm.TU.supercontig_960.1, evm.TU.supercontig_169.26, evm.TU.supercontig_9.324, evm.TU.supercontig_42.125, evm.TU.contig_36666, evm.TU.contig_26180, evm.TU.supercontig_5.232, evm.TU.supercontig_171.4, evm.TU.supercontig_164.10, evm.TU.supercontig_48.93, evm.TU.supercontig_271.7, evm.TU.supercontig_13.291, evm.TU.contig_35152, evm.TU.contig_37565
